1,6-anhydro-N-acetylmuramate degradation in Photorhabdus luminescens

Class: Amino-sugar metabolism. Proteins placed by automatic annotation (unreviewed entries).

Member: anhydro-N-acetylmuramic acid kinase (EC 2.7.1.170). Genes: anmK (SAMN02982990_00940, A0A1G5Q5J5)
  1,6-anhydro-N-acetyl-beta-muramate + ATP + H2O = N-acetyl-D-muramate 6-phosphate + ADP + H(+) [RHEA:24952]
Member: N-acetylmuramic acid 6-phosphate etherase (EC 4.2.1.126). Genes: murQ (SAMN02982990_03790, A0A1G5RC20)
  N-acetyl-D-muramate 6-phosphate + H2O = N-acetyl-D-glucosamine 6-phosphate + (R)-lactate [RHEA:26410]
